# Protein biosynthesis > ribosome biogenesis > large ribosomal subunit (LSU) > LSU proteome > component RPL4

Organism: Solanum lycopersicum
Source: MapMan bin assignment (PLAZA 5.0)

Genes assigned to this bin (3):
- LOC101253039 (large ribosomal subunit protein uL4z)
- LOC101259570 (large ribosomal subunit protein uL4)
- Solyc10g086010.2

Identifier: 17.1.2.1.2
Parent bin: Protein biosynthesis > ribosome biogenesis > large ribosomal subunit (LSU) > LSU proteome
